MapMan bin: Protein homeostasis > ubiquitin-proteasome system > membrane-associated protein degradation > CDC48-NPL4-UFD1 chaperone complex > component NPL4
Species: Oryza brachyantha
Database: MapMan bin assignment (PLAZA 5.0)
Identifier: 19.2.4.1.3
Parent bin: Protein homeostasis > ubiquitin-proteasome system > membrane-associated protein degradation > CDC48-NPL4-UFD1 chaperone complex

Genes assigned to this bin (1):
- OB01G25880
